Glycolysis in Nocardia transvalensis

Class: Carbohydrate degradation. Proteins placed by automatic annotation (unreviewed entries).

Sub-pathway: D-glyceraldehyde 3-phosphate and glycerone phosphate from D-glucose
Step 2 of 4: glucose-6-phosphate isomerase (EC 5.3.1.9). Genes: pgi (BJY24_003472, A0A7W9PEW0)
  alpha-D-glucose 6-phosphate = beta-D-fructose 6-phosphate [RHEA:11816]
Step 3 of 4: 6-phosphofructokinase (EC 2.7.1.11); tagatose-6-phosphate kinase (EC 2.7.1.144). Genes: pfkA (BJY24_000611, A0A7W9P9S8)
  beta-D-fructose 6-phosphate + ATP = beta-D-fructose 1,6-bisphosphate + ADP + H(+) [RHEA:16109]
  D-tagatofuranose 6-phosphate + ATP = D-tagatofuranose 1,6-bisphosphate + ADP + H(+) [RHEA:12420]
Step 4 of 4: fructose-bisphosphate aldolase (EC 4.1.2.13). Genes: BJY24_003009 (A0A7W9PDI9)
  beta-D-fructose 1,6-bisphosphate = D-glyceraldehyde 3-phosphate + dihydroxyacetone phosphate [RHEA:14729]

Sub-pathway: D-glyceraldehyde 3-phosphate from glycerone phosphate
Step 1 of 1: triose-phosphate isomerase (EC 5.3.1.1). Genes: tpiA (BJY24_004781, A0A7W9PHS9)
  D-glyceraldehyde 3-phosphate = dihydroxyacetone phosphate [RHEA:18585]

Sub-pathway: pyruvate from D-glyceraldehyde 3-phosphate
Step 2 of 5: phosphoglycerate kinase (EC 2.7.2.3). Genes: pgk (BJY24_004780, A0A7W9PHL5)
  (2R)-3-phosphoglycerate + ATP = (2R)-3-phospho-glyceroyl phosphate + ADP [RHEA:14801]
Step 3 of 5: phosphoglycerate mutase (2,3-diphosphoglycerate-dependent) (EC 5.4.2.11); phosphoglycerate mutase (2,3-diphosphoglycerate-independent) (EC 5.4.2.12). Genes: gpmA (BJY24_003250, A0A7W9PEU8)
  (2R)-2-phosphoglycerate = (2R)-3-phosphoglycerate [RHEA:15901]
Step 4 of 5: phosphopyruvate hydratase (EC 4.2.1.11). Genes: eno (BJY24_001555, A0A7W9PBI7)
  (2R)-2-phosphoglycerate = phosphoenolpyruvate + H2O [RHEA:10164]
Step 5 of 5: pyruvate kinase (EC 2.7.1.40). Genes: BJY24_006756 (A0A7W9PKI4)
  pyruvate + ATP = phosphoenolpyruvate + ADP + H(+) [RHEA:18157]
